EMBL GEMs Segniliparus rotundus DSM 44985: Pyruvate metabolism
Organism: Segniliparus rotundus DSM 44985
5 reactions and 4 genes.
The model file names no subsystems; reactions are grouped by the subsystem or pathway that their identifiers have in BiGG, VMH, KEGG or MetaCyc, so a group may be only a fragment of its pathway.

- Acetate + ATP <-> Acetyl phosphate + ADP in the cytosol. Acetate kinase (EC 2.7.2.15), encoded by WP_013139262.1.
- Acetate + ATP + Coenzyme A -> Acetyl-CoA + AMP + Diphosphate in the cytosol. Acetyl-CoA synthetase (EC 6.2.1.1), encoded by WP_013138047.1.
- Acetol + H+ + Nicotinamide adenine dinucleotide phosphate - reduced -> (S)-Propane-1,2-diol + Nicotinamide adenine dinucleotide phosphate in the cytosol. Aldose reductase (acetol), no gene assigned.
- Flavin adenine dinucleotide oxidized + L-Malate -> Flavin adenine dinucleotide reduced + Oxaloacetate in the cytosol. (S)-Malate:(acceptor) oxidoreductase (EC 1.1.5.4), encoded by WP_013138777.1.
- H+ + Pyruvate -> Acetaldehyde + CO2 in the cytosol. Pyruvate decarboxylase (EC 4.1.1.1), encoded by WP_013137415.1.